# Valine, leucine and isoleucine biosynthesis - Geobacillus sp. Y412MC52
KEGG pathway gya00290
Organism: Geobacillus sp. Y412MC52 (Prokaryotes > Bacteria > Bacilli > Geobacillus)
Projected from a reference pathway through KEGG orthologs, so not all of it need apply to this organism.
Class: Metabolism > Amino acid metabolism

Valine/isoleucine biosynthesis, pyruvate => valine / 2-oxobutanoate => isoleucine (module M00019, complete in this genome)
1) Pyruvate => (S)-2-Acetolactate. (S)-2-Acetolactate + CO2 <=> 2 Pyruvate (R00226, EC 2.2.1.6). Catalysed by acetolactate synthase I/II/III large subunit: GYMC52_0374, GYMC52_2698; acetolactate synthase I/III small subunit: GYMC52_2697.
2) (S)-2-Acetolactate <=> 3-Hydroxy-3-methyl-2-oxobutanoic acid (R05071, EC 1.1.1.86). Catalysed by ketol-acid reductoisomerase: GYMC52_2695.
3) 3-Hydroxy-3-methyl-2-oxobutanoic acid <=> (R)-2,3-Dihydroxy-3-methylbutanoate. (R)-2,3-Dihydroxy-3-methylbutanoate + NADP+ <=> 3-Hydroxy-3-methyl-2-oxobutanoic acid + NADPH + H+ (R04440, EC 1.1.1.86). Catalysed by ketol-acid reductoisomerase: GYMC52_2695.
Alternative to steps 2-3: (S)-2-Acetolactate => (R)-2,3-Dihydroxy-3-methylbutanoate. (R)-2,3-Dihydroxy-3-methylbutanoate + NADP+ <=> (S)-2-Acetolactate + NADPH + H+ (R04439, EC 1.1.1.86). Catalysed by ketol-acid reductoisomerase: GYMC52_2695.
4) (R)-2,3-Dihydroxy-3-methylbutanoate => 3-Methyl-2-oxobutanoic acid. (R)-2,3-Dihydroxy-3-methylbutanoate <=> 3-Methyl-2-oxobutanoic acid + H2O (R04441, EC 4.2.1.9). Catalysed by dihydroxy-acid dehydratase: GYMC52_2001.
5) 3-Methyl-2-oxobutanoic acid => L-Valine. L-Valine + 2-Oxoglutarate <=> 3-Methyl-2-oxobutanoic acid + L-Glutamate (R01214, EC 2.6.1.42). Catalysed by branched-chain amino acid aminotransferase: GYMC52_2699.
6) New starting compound: 2-Oxobutanoate => (S)-2-Aceto-2-hydroxybutanoate. Pyruvate + 2-Oxobutanoate <=> (S)-2-Aceto-2-hydroxybutanoate + CO2 (R08648, EC 2.2.1.6). Catalysed by acetolactate synthase I/II/III large subunit: GYMC52_0374, GYMC52_2698; acetolactate synthase I/III small subunit: GYMC52_2697.
7) (S)-2-Aceto-2-hydroxybutanoate <=> (R)-3-Hydroxy-3-methyl-2-oxopentanoate (R05069, EC 1.1.1.86). Catalysed by ketol-acid reductoisomerase: GYMC52_2695.
8) (R)-3-Hydroxy-3-methyl-2-oxopentanoate <=> (R)-2,3-Dihydroxy-3-methylpentanoate. (R)-2,3-Dihydroxy-3-methylpentanoate + NADP+ <=> (R)-3-Hydroxy-3-methyl-2-oxopentanoate + NADPH + H+ (R05068, EC 1.1.1.86). Catalysed by ketol-acid reductoisomerase: GYMC52_2695.
9) (R)-2,3-Dihydroxy-3-methylpentanoate => (S)-3-Methyl-2-oxopentanoic acid. (R)-2,3-Dihydroxy-3-methylpentanoate <=> (S)-3-Methyl-2-oxopentanoic acid + H2O (R05070, EC 4.2.1.9). Catalysed by dihydroxy-acid dehydratase: GYMC52_2001.
10) (S)-3-Methyl-2-oxopentanoic acid => L-Isoleucine. L-Isoleucine + 2-Oxoglutarate <=> (S)-3-Methyl-2-oxopentanoic acid + L-Glutamate (R02199, EC 2.6.1.42). Catalysed by branched-chain amino acid aminotransferase: GYMC52_2699.

Leucine biosynthesis, 2-oxoisovalerate => 2-oxoisocaproate (module M00432, complete in this genome)
1) 3-Methyl-2-oxobutanoic acid + Acetyl-CoA => alpha-Isopropylmalate. alpha-Isopropylmalate + CoA <=> Acetyl-CoA + 3-Methyl-2-oxobutanoic acid + H2O (R01213, EC 2.3.3.13). Catalysed by 2-isopropylmalate synthase: GYMC52_2694.
2) alpha-Isopropylmalate <=> (2R,3S)-3-Isopropylmalate. alpha-Isopropylmalate <=> 2-Isopropylmaleate + H2O (R03968, EC 4.2.1.33). Catalysed by 3-isopropylmalate/(R)-2-methylmalate dehydratase large subunit: GYMC52_2692, GYMC52_3618; 3-isopropylmalate/(R)-2-methylmalate dehydratase small subunit: GYMC52_2691, GYMC52_3617. Then: (2R,3S)-3-Isopropylmalate <=> 2-Isopropylmaleate + H2O (R04001, EC 4.2.1.33). Catalysed by 3-isopropylmalate/(R)-2-methylmalate dehydratase large subunit: GYMC52_2692, GYMC52_3618; 3-isopropylmalate/(R)-2-methylmalate dehydratase small subunit: GYMC52_2691, GYMC52_3617.
3) (2R,3S)-3-Isopropylmalate => 4-Methyl-2-oxopentanoate. (2R,3S)-3-Isopropylmalate + NAD+ <=> (2S)-2-Isopropyl-3-oxosuccinate + NADH + H+ (R04426, EC 1.1.1.85). Catalysed by 3-isopropylmalate dehydrogenase: GYMC52_2693. Then: 4-Methyl-2-oxopentanoate + CO2 <=> (2S)-2-Isopropyl-3-oxosuccinate (R01652). Non-enzymatic.

Isoleucine biosynthesis, pyruvate => 2-oxobutanoate (module M00535, partly present)
1) Pyruvate => (R)-2-Methylmalate. Reaction R07399. No gene is listed for this step.
2) (R)-2-Methylmalate => 2-Methylmaleate. (R)-2-Methylmalate <=> 2-Methylmaleate + H2O (R03896, EC 4.2.1.35). Catalysed by 3-isopropylmalate/(R)-2-methylmalate dehydratase large subunit: GYMC52_2692, GYMC52_3618; 3-isopropylmalate/(R)-2-methylmalate dehydratase small subunit: GYMC52_2691, GYMC52_3617.
3) 2-Methylmaleate => D-erythro-3-Methylmalate. 2-Methylmaleate + H2O <=> D-erythro-3-Methylmalate (R03898, EC 4.2.1.35). Catalysed by 3-isopropylmalate/(R)-2-methylmalate dehydratase large subunit: GYMC52_2692, GYMC52_3618; 3-isopropylmalate/(R)-2-methylmalate dehydratase small subunit: GYMC52_2691, GYMC52_3617.
4) D-erythro-3-Methylmalate => 2-Oxobutanoate. 2-Oxobutanoate + CO2 + NADH + H+ <=> D-erythro-3-Methylmalate + NAD+ (R00994, EC 1.1.1.85). Catalysed by 3-isopropylmalate dehydrogenase: GYMC52_2693.

Further reactions
L-Threonine => 2-Oxobutanoate. L-Threonine <=> 2-Oxobutanoate + Ammonia (R00996, EC 4.3.1.19). Catalysed by threonine dehydratase: GYMC52_1559, GYMC52_1716.
3-Methyl-2-oxobutanoic acid => L-Valine. L-Valine + H2O + NAD+ <=> 3-Methyl-2-oxobutanoic acid + Ammonia + NADH + H+ (R01434, EC 1.4.1.9). Catalysed by leucine dehydrogenase: GYMC52_2403.
(S)-3-Methyl-2-oxopentanoic acid => L-Isoleucine. L-Isoleucine + NAD+ + H2O <=> (S)-3-Methyl-2-oxopentanoic acid + Ammonia + NADH + H+ (R02196, EC 1.4.1.9). Catalysed by leucine dehydrogenase: GYMC52_2403.
L-Leucine <=> 4-Methyl-2-oxopentanoate. L-Leucine + H2O + NAD+ <=> 4-Methyl-2-oxopentanoate + Ammonia + NADH + H+ (R01088, EC 1.4.1.9). Catalysed by leucine dehydrogenase: GYMC52_2403.
L-Leucine <=> 4-Methyl-2-oxopentanoate. L-Leucine + 2-Oxoglutarate <=> 4-Methyl-2-oxopentanoate + L-Glutamate (R01090, EC 2.6.1.42). Catalysed by branched-chain amino acid aminotransferase: GYMC52_2699.

Modules complete in this genome
Valine/isoleucine biosynthesis, pyruvate => valine / 2-oxobutanoate => isoleucine (M00019)
Isoleucine biosynthesis, threonine => 2-oxobutanoate => isoleucine (M00570)
Leucine biosynthesis, 2-oxoisovalerate => 2-oxoisocaproate (M00432)
